FTO obesity variant mechanism
Organism: Gallus gallus. WikiPathways WP3407.
This pathway was inferred from Homo sapiens pathway WP3407.gpml (WP3407_r141666) with a 88.0% conversion rate.
Classified as: obesity; white fat cell; fat cell; beige adipocyte; obesity pathway; disease pathway

Mechanism underlying the association of FTO locus variants and obesity. The wild type T allele at rs1421085 in the FTO locus comprises a protein-DNA binding motif for ARID5B that represses the transcription of IRX3 and IRX5, which in turn de-represses a set of thermogenic genes, leading to mitochondrial thermogenesis and a browning adipocyte program. The C risk allele, on the other hand, disrupts the binding motif for ARID5B and activates a mesenchymal superenhancer and its targets, IRX3 and IRX5, which represses thermogenesis and leads to a shift to lipid storage, white adipocytes and, thus, increased risk of obesity. 


In addition to the primary literature references associated with the pathway, also refer to this blog article providing additional perspective and drug discovery potential by Roger Plenge, "Article of the week: ARID5B-FTO-IRX3/IRX5 regulatory axis for drug discovery in obesity (NEJM)." August 21, 2015. http://www.plengegen.com/blog/arid5b-fto-irx3irx5-regulatory-axis-drug-discovery-obesity-nejm/

How the pathway is wired:
- ARID5B binds FTO {T risk allele}
- FTO {T risk allele} -| (IRX5, IRX3)
- (IRX5, IRX3) -> Lipid storage in white adipocytes
- (IRX5, IRX3) -| (PRDM16, PPARGC1A, UCP1, TBX1)
- (PRDM16, PPARGC1A, UCP1, TBX1) -> [Fatty acid oxidation]
- (PRDM16, PPARGC1A, UCP1, TBX1) -> Browning mitochondrial thermogenesis and beige adipocytes
- FTO {C risk allele} -> (IRX5, IRX3)

Members (7): PRDM16, FTO, ARID5B, IRX5, PPARGC1A, IRX3, TBX1

Linked pathways: Fatty acid oxidation
References:
- Rosen CJ et al. (2015) Unraveling the Function of FTO Variants. N Engl J Med. PMID 26287747
- Claussnitzer M et al. (2015) FTO Obesity Variant Circuitry and Adipocyte Browning in Humans. N Engl J Med. PMID 26287746